# Folate transport and metabolism - Crassaminicella thermophila
KEGG pathway crs04981
Organism: Crassaminicella thermophila (Prokaryotes > Bacteria > Clostridia > Crassaminicella)
Genes are placed on KEGG's reference pathway by orthology. The organism may not use every step.
Class: Organismal Systems > Digestive system

Genes:
- FQB35_03335: 5-formyltetrahydrofolate cyclo-ligase [K01934; EC 6.3.3.2]
- FQB35_06675: serine hydroxymethyltransferase [K00600; EC 2.1.2.1]
- FQB35_11370: homocysteine methyltransferase [K00548; EC 2.1.1.13]
